DUMP biosynthesis in Ilumatobacter coccineus YM16-304

Class: Pyrimidine metabolism. Proteins placed by automatic annotation (unreviewed entries).

Sub-pathway: dUMP from dCTP
Step 1 of 1: dCTP deaminase (dUMP-forming) (EC 3.5.4.30). Genes: dcd (YM304_39350, A0A6C7EGJ2)
  dCTP + 2 H2O = dUMP + NH4(+) + diphosphate [RHEA:19205]

Sub-pathway: dUMP from dCTP (dUTP route)
Step 2 of 2: dUTP diphosphatase (EC 3.6.1.23). Genes: dut (YM304_38230, A0A6C7EBL8)
  dUTP + H2O = dUMP + diphosphate + H(+) [RHEA:10248]
